D-glycero-D-manno-heptose 7-phosphate biosynthesis in Phragmitibacter flavus

Class: Carbohydrate biosynthesis. Proteins placed by automatic annotation (unreviewed entries).

Sub-pathway: D-glycero-alpha-D-manno-heptose 7-phosphate and D-glycero-beta-D-manno-heptose 7-phosphate from sedoheptulose 7-phosphate
Step 1 of 1: D-sedoheptulose-7-phosphate isomerase (EC 5.3.1.28). Genes: gmhA (FEM03_11395, A0A5R8KF47)
  2 D-sedoheptulose 7-phosphate = D-glycero-alpha-D-manno-heptose 7-phosphate + D-glycero-beta-D-manno-heptose 7-phosphate [RHEA:27489]
